One subsystem of 1578165.6 (emmamglass/ProbioticsAndWomensHealth), a genome-scale metabolic model of Mycobacteroides saopaulense: 4 reactions and 8 genes.
The model file names no subsystems; reactions are grouped by the subsystem or pathway that their identifiers have in BiGG, VMH, KEGG or MetaCyc, so a group may be only a fragment of its pathway.
The model names genes by KEGG entries, such as azi:AzCIB_4526. These are probably homologs, not this organism's own genes.

1. rxn03867, EC 2.3.1.-, 2.3.1.M17
   CoA + Benzoylsuccinyl-CoA <-> Succinyl-CoA + Benzoyl-CoA  (cytosol)
   Genes: azi:AzCIB_4526

2. Aromatic Alcohol:Nad+ Oxidoreductase, EC 1.1.1.90
   Phenylcarbinol + NAD <-> Benzaldehyde + NADH + H+  (cytosol)
   Genes: msao:MYCSP_20490

3. Dienelactone Hydrolase, EC 3.1.1.45
   2-Chloro-5-methyl-cis-dienelactone + H2O <-> 2-Chloro-5-methylmaleylacetate + H+  (cytosol)
   Genes: msao:MYCSP_16715 or msao:MYCSP_14885 or llu:AKJ09_01258 or dpg:DESPIGER_0862 or bcv:Bcav_2276 or msao:MYCSP_14495

4. Dienelactone Hydrolase, EC 3.1.1.45
   3-Chloro-2-methylmaleylacetate + H+ -> 3-Chloro-2-methyldienelactone + H2O  (cytosol)
   Genes: msao:MYCSP_16715 or msao:MYCSP_14885 or llu:AKJ09_01258 or dpg:DESPIGER_0862 or bcv:Bcav_2276 or msao:MYCSP_14495

Subsystem: Toluene degradation